Biotin metabolism in Paraburkholderia fungorum
Subsystem of Paraburkholderia_fungorum_MAG_03__testmultiplegenomes_RAST_fbamodel_SEED_model (TheMEMOLab/SalmonMicrobialGenomeAtlas_SMGA), a genome-scale metabolic model of Paraburkholderia fungorum. It holds 5 reactions and 4 genes.
The model file names no subsystems; reactions are grouped by the subsystem or pathway that their identifiers have in BiGG, VMH, KEGG or MetaCyc, so a group may be only a fragment of its pathway.

reaction | equation | compartment | EC | gene rule | PMID
rxn00792_c0: Biotin:CoA ligase (AMP-forming) | ATP + BIOT => PPi + Biotinyl-5-AMP | cytosol_0 | 6.2.1.11, 6.3.4.10, 6.3.4.11 | Paraburkholderia_fungorum_MAG_03__testmultiplegenomes.RAST.CDS.5019 | -
rxn06864_c0: Biotinyl-5'-AMP:apo-[carboxylase] ligase (AMP-forming) | Biotinyl-5-AMP + Apo-[carboxylase] <=> AMP + H+ + Holo-[carboxylase] | cytosol_0 | 6.3.4.10, 6.3.4.11, 6.3.4.15 | Paraburkholderia_fungorum_MAG_03__testmultiplegenomes.RAST.CDS.5019 | -
rxn02297_c0: 6 Carboxyhexanoyl CoA L alanine C carboxyhexanoyltransferase decarboxylating | L-Alanine + H+ + Pimeloyl-CoA => CoA + CO2 + 8-Amino-7-oxononanoate | cytosol_0 | 2.3.1.47 | Paraburkholderia_fungorum_MAG_03__testmultiplegenomes.RAST.CDS.3930 | -
rxn02312_c0: S-Adenosyl-L-methionine:8-amino-7-oxononanoate aminotransferase | S-Adenosyl-L-methionine + 8-Amino-7-oxononanoate <=> 7-8-Diaminononanoate + S-Adenosyl-4-methylthio-2-oxobutanoate | cytosol_0 | 2.6.1.62 | Paraburkholderia_fungorum_MAG_03__testmultiplegenomes.RAST.CDS.3931 | -
rxn02277_c0: 7,8-Diaminononanoate:carbon-dioxide cyclo-ligase | ATP + CO2 + 7-8-Diaminononanoate => ADP + Phosphate + 3 H+ + Dethiobiotin | cytosol_0 | 6.3.3.3 | Paraburkholderia_fungorum_MAG_03__testmultiplegenomes.RAST.CDS.3929 | -

Genes: Paraburkholderia_fungorum_MAG_03__testmultiplegenomes.RAST.CDS.5019, Paraburkholderia_fungorum_MAG_03__testmultiplegenomes.RAST.CDS.3931, Paraburkholderia_fungorum_MAG_03__testmultiplegenomes.RAST.CDS.3929, Paraburkholderia_fungorum_MAG_03__testmultiplegenomes.RAST.CDS.3930